Organism: Homo sapiens
Category: Metabolite Pathway / Drug Action

Summary:
Solriamfetol, also known as Sunosi, is a dopamine and norepinephrine reuptake inhibitor (DNRI). This drug is indicated for the daytime treatment of sleepiness associated with narcolepsy or obstructive sleep apnea. Solriamfetol was given FDA approval in 2019. Solriamfetol weakly binds to dopamine and norepinephrine transporters but not serotonin transporters. Those transporters are called sodium-dependent dopamine transporter and sodium-dependent noradrenaline transporter. This makes more dopamine and noradrenaline available in the synapses of the brain. In consequence, the postsynaptic has more of those neurotransmitters available. Norepinephrine and dopamine are important neurotransmitters in sleep-wake regulation. This drug is available as oral tablets.

Reactions among these elements:
1. Adenosine triphosphate => cAMP + Pyrophosphate; catalysed by Adenylate cyclase type 2 (ADCY2), Guanine nucleotide-binding protein alpha (GNAS), Adenylate cyclase bound to G(s) subunit alpha (ADCY2, GNAS), Adenylyl cyclase complex (ADCY1, ADCY2, ADCY3, ADCY5, ADCY6, ADCY7, ADCY8, ADCY9, ADCY4)
2. Adenosine triphosphate => cAMP; catalysed by Guanine nucleotide-binding protein alpha (GNAS), Adenylate cyclase type 2 (ADCY2)
3. L-Tyrosine => L-Dopa; catalysed by Tyrosine 3-monooxygenase (TH)
4. L-Dopa => Dopamine + Carbon dioxide; catalysed by Aromatic-L-amino-acid decarboxylase (DDC)
5. Dopamine + Ascorbic acid + Oxygen => Norepinephrine + Dehydroascorbic acid + Water; catalysed by Dopamine beta-hydroxylase (DBH)

Proteins:
cAMP-dependent protein kinase type II-beta regulatory subunit (PRKAR2B, P31323); D(1A) dopamine receptor (DRD1, P21728); Adenylate cyclase type 2 (ADCY2, Q08462); cAMP-dependent protein kinase catalytic subunit alpha (PRKACA, P17612); cAMP-dependent protein kinase catalytic subunit beta (PRKACB, P22694); cAMP-dependent protein kinase type I-alpha regulatory subunit (PRKAR1A, P10644); cAMP-dependent protein kinase catalytic subunit gamma (PRKACG, P22612); cAMP-dependent protein kinase type I-beta regulatory subunit (PRKAR1B, P31321); cAMP-dependent protein kinase type II-alpha regulatory subunit (PRKAR2A, P13861); Alpha-1A adrenergic receptor (ADRA1A, P35348); Sodium-dependent dopamine transporter (SLC6A3, Q01959); Sodium-dependent noradrenaline transporter (SLC6A2, P23975); Synaptic vesicular amine transporter (SLC18A2, Q05940); Voltage-dependent calcium channel subunit alpha-2/delta-1 (CACNA2D1, P54289); Voltage-dependent calcium channel subunit alpha-2/delta-2 (CACNA2D2, Q9NY47); Voltage-dependent N-type calcium channel subunit alpha-1B (CACNA1B, Q00975); Dopamine beta-hydroxylase (DBH, P09172); Aromatic-L-amino-acid decarboxylase (DDC, P20711); Tyrosine 3-monooxygenase (TH, P07101); Guanine nucleotide-binding protein G(s) subunit alpha isoforms short (GNAS, P63092)

Compounds and other labels in the diagram:
Activation; Adenosine triphosphate; Ascorbic acid; Calcium; Carbon dioxide; Copper; Dehydroascorbic acid; Dopamine; Guanosine triphosphate; Inhibition; L-Dopa; L-Tyrosine; Magnesium; Norepinephrine; Oxygen; Pyridoxal 5'-phosphate; Pyrophosphate; Pyrroloquinoline quinone; Water

References:
PMID 29126136, PMID 12502022, PMID 29891587, PMID 30521757, PMID 30598342, PMID 10490716, PMID 15164053, PMID 3443096, PMID 2590185, PMID 1612608, PMID 1540578, PMID 2887169, PMID 2882428, PMID 2888085

Pathway: Solriamfetol Action Pathway (SMP0126346, PW127941)